Organism: Limnobaculum zhutongyuii. Proteins placed by automatic annotation (unreviewed entries).

Sub-pathway: malonyl-CoA from acetyl-CoA
Step 1 of 1: biotin carboxylase (EC 6.3.4.14). Genes: accC (EKN56_16405, A0A411WRF9)
  N(6)-biotinyl-L-lysyl-[protein] + hydrogencarbonate + ATP = N(6)-carboxybiotinyl-L-lysyl-[protein] + ADP + phosphate + H(+) [RHEA:13501]
Step 1 of 1: acetyl-CoA carboxytransferase (EC 2.1.3.15). Genes: accA (EKN56_04125, A0A411WHG3), accD (EKN56_06175, A0A411WIM0)
  N(6)-carboxybiotinyl-L-lysyl-[protein] + acetyl-CoA = N(6)-biotinyl-L-lysyl-[protein] + malonyl-CoA [RHEA:54728]

Pathway: malonyl-CoA biosynthesis (lipid metabolism) in Limnobaculum zhutongyuii.
